# Inositol phosphate metabolism - Thermocrinis ruber
KEGG pathway trd00562
Organism: Thermocrinis ruber (Prokaryotes > Bacteria > Aquificota > Thermocrinis)
The steps and any description are KEGG's general ones. This genome's genes are matched to them by orthology.
Class: Metabolism > Carbohydrate metabolism

Reactions:
  1D-myo-Inositol 3-phosphate => myo-Inositol. 1D-myo-Inositol 3-phosphate + H2O <=> myo-Inositol + Orthophosphate (R01187, EC 3.1.3.25). Catalysed by myo-inositol-1(or 4)-monophosphatase: THERU_06240.
  Inositol 1-phosphate => myo-Inositol. Inositol 1-phosphate + H2O <=> myo-Inositol + Orthophosphate (R01185, EC 3.1.3.25). Catalysed by myo-inositol-1(or 4)-monophosphatase: THERU_06240.
  Glycerone phosphate => D-Glyceraldehyde 3-phosphate. D-Glyceraldehyde 3-phosphate <=> Glycerone phosphate (R01015, EC 5.3.1.1). Catalysed by triosephosphate isomerase (TIM): tpiA (THERU_02560).
  myo-Inositol 4-phosphate => myo-Inositol. myo-Inositol 4-phosphate + H2O <=> myo-Inositol + Orthophosphate (R01186, EC 3.1.3.25). Catalysed by myo-inositol-1(or 4)-monophosphatase: THERU_06240.
  D-Glucose 6-phosphate <=> 1D-myo-Inositol 3-phosphate (R07324, EC 5.5.1.4). Catalysed by myo-inositol-1-phosphate synthase: THERU_06370.
